Tyrosine metabolism - Blautia massiliensis
KEGG pathway bmas00350
Organism: Blautia massiliensis (Prokaryotes > Bacteria > Clostridia > Blautia)
Projected from a reference pathway through KEGG orthologs, so not all of it need apply to this organism.
Class: Metabolism > Amino acid metabolism

## Reactions
- L-Tyrosine <=> 3-(4-Hydroxyphenyl)pyruvate. L-Tyrosine + 2-Oxoglutarate <=> 3-(4-Hydroxyphenyl)pyruvate + L-Glutamate (R00734, EC 2.6.1.1, 2.6.1.9). Catalysed by histidinol-phosphate aminotransferase: hisC (LK422_14610); aspartate aminotransferase: LK422_15065.
- 3,4-Dihydroxyphenylethyleneglycol <=> 3,4-Dihydroxymandelaldehyde. 3,4-Dihydroxyphenylethyleneglycol + NAD+ <=> 3,4-Dihydroxymandelaldehyde + NADH + H+ (R04880, EC 1.1.1.1). Catalysed by acetaldehyde dehydrogenase / alcohol dehydrogenase: adhE (LK422_15060).
